L-histidine biosynthesis in Motiliproteus coralliicola

Class: Amino-acid biosynthesis. Proteins placed by automatic annotation (unreviewed entries).

Sub-pathway: L-histidine from 5-phospho-alpha-D-ribose 1-diphosphate
Step 1 of 9: ATP phosphoribosyltransferase (EC 2.4.2.17). Genes: hisG (DV711_08620, A0A369WPR2)
  1-(5-phospho-beta-D-ribosyl)-ATP + diphosphate = 5-phospho-alpha-D-ribose 1-diphosphate + ATP [RHEA:18473]
Step 2 of 9: phosphoribosyl-ATP diphosphatase (EC 3.6.1.31). Genes: hisE (DV711_13905, A0A369WBN6)
  1-(5-phospho-beta-D-ribosyl)-ATP + H2O = 1-(5-phospho-beta-D-ribosyl)-5'-AMP + diphosphate + H(+) [RHEA:22828]
Step 3 of 9: phosphoribosyl-AMP cyclohydrolase (EC 3.5.4.19); phosphoribosyl-ATP diphosphatase (EC 3.6.1.31). Genes: hisI (DV711_13910, A0A369WCW6), hisI (DV711_10240, A0A369WNX5)
  1-(5-phospho-beta-D-ribosyl)-5'-AMP + H2O = 1-(5-phospho-beta-D-ribosyl)-5-[(5-phospho-beta-D-ribosylamino)methylideneamino]imidazole-4-carboxamide [RHEA:20049]
  1-(5-phospho-beta-D-ribosyl)-ATP + H2O = 1-(5-phospho-beta-D-ribosyl)-5'-AMP + diphosphate + H(+) [RHEA:22828]
Step 5 of 9: imidazole glycerol-phosphate synthase (EC 4.3.2.10). Genes: hisF (DV711_16130, A0A369WES5)
  5-[(5-phospho-1-deoxy-D-ribulos-1-ylimino)methylamino]-1-(5-phospho-beta-D-ribosyl)imidazole-4-carboxamide + L-glutamine = D-erythro-1-(imidazol-4-yl)glycerol 3-phosphate + 5-amino-1-(5-phospho-beta-D-ribosyl)imidazole-4-carboxamide + L-glutamate + H(+) [RHEA:24793]
Step 5 of 9: imidazole glycerol-phosphate synthase (EC 4.3.2.10); glutaminase (EC 3.5.1.2). Genes: hisH (DV711_16135, A0A369WBT6)
  5-[(5-phospho-1-deoxy-D-ribulos-1-ylimino)methylamino]-1-(5-phospho-beta-D-ribosyl)imidazole-4-carboxamide + L-glutamine = D-erythro-1-(imidazol-4-yl)glycerol 3-phosphate + 5-amino-1-(5-phospho-beta-D-ribosyl)imidazole-4-carboxamide + L-glutamate + H(+) [RHEA:24793]
  L-glutamine + H2O = L-glutamate + NH4(+) [RHEA:15889]
Step 6 of 9: imidazoleglycerol-phosphate dehydratase (EC 4.2.1.19). Genes: hisB (DV711_16140, A0A369WAS0)
  D-erythro-1-(imidazol-4-yl)glycerol 3-phosphate = 3-(imidazol-4-yl)-2-oxopropyl phosphate + H2O [RHEA:11040]
Step 7 of 9: histidinol-phosphate transaminase (EC 2.6.1.9). Genes: hisC (DV711_08630, A0A369WMD1), hisC (DV711_10675, A0A369WNC4)
  L-histidinol phosphate + 2-oxoglutarate = 3-(imidazol-4-yl)-2-oxopropyl phosphate + L-glutamate [RHEA:23744]
Step 9 of 9: histidinol dehydrogenase (EC 1.1.1.23). Genes: hisD (DV711_08625, A0A369WKQ1)
  L-histidinol + 2 NAD(+) + H2O = L-histidine + 2 NADH + 3 H(+) [RHEA:20641]

Not placed at a step:
Other members. Genes: hisZ (DV711_12135, A0A369WG90)
